MapMan bin: RNA biosynthesis > RNA polymerase II-dependent transcription > transcription elongation > SPT4-SPT5 transcription elongation complex > component SPT4
Species: Eucalyptus grandis
Database: MapMan bin assignment (PLAZA 5.0)
Identifier: 15.3.5.3.1
Parent bin: RNA biosynthesis > RNA polymerase II-dependent transcription > transcription elongation > SPT4-SPT5 transcription elongation complex

Genes assigned to this bin (1):
- LOC104454038 (transcription elongation factor SPT4 homolog 2)
